Organism: Melospiza melodia. Proteins placed by automatic annotation (unreviewed entries).

Member: dihydropyrimidine dehydrogenase (NADP(+)) (EC 1.3.1.2). Genes: Dpyd (MELMEL_R03396, A0A7K4P837)
  5,6-dihydrouracil + NADP(+) = uracil + NADPH + H(+) [RHEA:18093]
  5,6-dihydrothymine + NADP(+) = thymine + NADPH + H(+) [RHEA:58284]

Pathway: beta-alanine biosynthesis (amino-acid biosynthesis) in Melospiza melodia.
